One subsystem of EMBL GEMs Desulforegula conservatrix Mb1Pa, a genome-scale metabolic model of Desulforegula conservatrix Mb1Pa: 113 reactions and 82 genes.
The model file names no subsystems; reactions are grouped by the subsystem or pathway that their identifiers have in BiGG, VMH, KEGG or MetaCyc, so a group may be only a fragment of its pathway.

- 4-amino-4-deoxychorismate → 4-Aminobenzoate + H+ + Pyruvate in the cytosol. 4-aminobenzoate synthase (EC 4.1.3.38), encoded by WP_027358382.1.
- 4-Aminobenzoate + 6-hydroxymethyl-dihydropterin pyrophosphate → Dihydropteroate + Diphosphate in the cytosol. Dihydropteroate synthase (EC 2.5.1.15), encoded by WP_035276302.1.
- ATP + Dihydropteroate + L-Glutamate → ADP + 7,8-Dihydrofolate + H+ + Phosphate in the cytosol. Dihydrofolate synthase (EC 6.3.2.17), encoded by WP_027358317.1 or WP_035276302.1.
- 7,8-Dihydrofolate + H+ + NADPH ⇌ NADP+ + 5,6,7,8-Tetrahydrofolate in the cytosol. Dihydrofolate reductase (EC 1.5.1.3), no gene assigned.
- Glyceraldehyde 3-phosphate + H+ + Pyruvate → CO2 + 1-deoxy-D-xylulose 5-phosphate in the cytosol. 1-deoxy-D-xylulose 5-phosphate synthase (EC 2.2.1.7), encoded by WP_027359434.1.
- 1-deoxy-D-xylulose 5-phosphate + H+ + NADPH → 2-C-methyl-D-erythritol 4-phosphate + NADP+ in the cytosol. 1-deoxy-D-xylulose reductoisomerase (EC 1.1.1.267), encoded by WP_027358303.1.
- 2-C-methyl-D-erythritol 4-phosphate + CTP + H+ → 4-(cytidine 5'-diphospho)-2-C-methyl-D-erythritol + Diphosphate in the cytosol. 2-C-methyl-D-erythritol 4-phosphate cytidylyltransferase (EC 2.7.7.60), encoded by WP_027359484.1.
- 4-(cytidine 5'-diphospho)-2-C-methyl-D-erythritol + ATP → 2-phospho-4-(cytidine 5'-diphospho)-2-C-methyl-D-erythritol + ADP + H+ in the cytosol. 4-(cytidine 5'-diphospho)-2-C-methyl-D-erythritol kinase (EC 2.7.1.148), encoded by WP_051283841.1.
- 2-phospho-4-(cytidine 5'-diphospho)-2-C-methyl-D-erythritol → 2-C-methyl-D-erythritol 2,4-cyclodiphosphate + CMP in the cytosol. 2-C-methyl-D-erythritol 2,4-cyclodiphosphate synthase (EC 4.6.1.12), encoded by WP_027359819.1.
- 2-C-methyl-D-erythritol 2,4-cyclodiphosphate + NADH → 1-hydroxy-2-methyl-2-(E)-butenyl 4-diphosphate + H2O + NAD+ in the cytosol. 2C-methyl-D-erythritol 2,4 cyclodiphosphate dehydratase, encoded by WP_027359937.1.
- H+ + 1-hydroxy-2-methyl-2-(E)-butenyl 4-diphosphate + NADH → Dimethylallyl diphosphate + H2O + NAD+ in the cytosol. 1-hydroxy-2-methyl-2-(E)-butenyl 4-diphosphate reductase (dmpp) (EC 1.17.1.2), encoded by WP_027360037.1 or WP_027360120.1.
- Dimethylallyl diphosphate + Isopentenyl diphosphate → Geranyl diphosphate + Diphosphate in the cytosol. Dimethylallyltranstransferase (EC 2.5.1.1), encoded by WP_027357664.1 or WP_035277057.1.
- Geranyl diphosphate + Isopentenyl diphosphate → Farnesyl diphosphate + Diphosphate in the cytosol. Geranyltranstransferase (EC 2.5.1.10), encoded by WP_027357664.1 or WP_035277057.1.
- Farnesyl diphosphate + 5 Isopentenyl diphosphate → All-trans-Octaprenyl diphosphate + 5 Diphosphate in the cytosol. Octaprenyl pyrophosphate synthase (EC 2.5.1.90), encoded by WP_027357664.1.
- 1,4-Dihydroxy-2-naphthoate + H+ + All-trans-Octaprenyl diphosphate → 2-Demethylmenaquinol 8 + CO2 + Diphosphate in the cytosol. 1,4-dihydroxy-2-naphthoate octaprenyltransferase (EC 2.5.1.74), encoded by WP_051283738.1 and WP_084156081.1.
- 2-Demethylmenaquinol 8 + S-Adenosyl-L-methionine → S-Adenosyl-L-homocysteine + H+ + Menaquinol 8 in the cytosol. S-adenosylmethione:2-demthylmenaquinole methyltransferase (menaquinone 8) (EC 2.1.1.163), encoded by WP_027357709.1 or WP_027358475.1 or WP_035276887.1 or WP_051284484.1.
- Farnesyl diphosphate + 8 Isopentenyl diphosphate → 8 Diphosphate + Undecaprenyl diphosphate in the cytosol. Undecaprenyl diphosphate synthase (EC 2.5.1, 2.5.1.31, 2.5.1.), encoded by WP_027358305.1.
- Isopentenyl diphosphate ⇌ Dimethylallyl diphosphate in the cytosol. Isopentenyl-diphosphate D-isomerase (EC 5.3.3.2), encoded by WP_035277309.1.
- H+ + 1-hydroxy-2-methyl-2-(E)-butenyl 4-diphosphate + NADH → H2O + Isopentenyl diphosphate + NAD+ in the cytosol. 1-hydroxy-2-methyl-2-(E)-butenyl 4-diphosphate reductase (ipdp) (EC 1.17.1.2), encoded by WP_027360037.1 or WP_027360120.1.
- 1-deoxy-D-xylulose 5-phosphate + NAD+ + O-Phospho-4-hydroxy-L-threonine → CO2 + H+ + 2 H2O + NADH + Pyridoxine 5'-phosphate + Phosphate in the cytosol. Pyridoxine 5'-phosphate synthase, encoded by WP_027358569.1 and WP_027358730.1.
- O2 + Pyridoxine 5'-phosphate → Hydrogen peroxide + Pyridoxal 5'-phosphate in the cytosol. Pyridoxine 5'-phosphate oxidase (EC 1.4.3.5), encoded by WP_051283954.1.
- D-Alanine + Pyridoxal 5'-phosphate → Pyridoxamine 5'-phosphate + Pyruvate in the cytosol. D-alanine transaminase, encoded by WP_027358458.1.
- H2O + Pyridoxamine 5'-phosphate → Phosphate + Pyridoxamine in the cytosol. Hypothetical enyme (EC 3.1.3.74), encoded by WP_027359239.1.
- ATP + Pyridoxamine → ADP + H+ + Pyridoxamine 5'-phosphate in the cytosol. Pyridoxamine kinase (EC 2.7.1.35), no gene assigned.
- H2O + O2 + Pyridoxamine 5'-phosphate → Hydrogen peroxide + Ammonium + Pyridoxal 5'-phosphate in the cytosol. Pyridoxamine 5'-phosphate oxidase (EC 1.4.3.5), encoded by WP_051283954.1.
- L-Alanine + Pyridoxal 5'-phosphate → Pyridoxamine 5'-phosphate + Pyruvate in the cytosol. Alanine transaminase, encoded by WP_027358458.1.
- H2O + Pyridoxal 5'-phosphate → Phosphate + Pyridoxal in the cytosol. Pyridoxal 5-phosphate phosphatase (EC 3.1.3.74), encoded by WP_027359239.1.
- ATP + Pyridoxal → ADP + H+ + Pyridoxal 5'-phosphate in the cytosol. Pyridoxal kinase (EC 2.7.1.35), no gene assigned.
- H2O + Pyridoxine 5'-phosphate → Phosphate + Pyridoxine in the cytosol. Pyridoxine 5-phosphate phosphatase (EC 3.1.3.74), encoded by WP_027359239.1.
- ATP + L-Cysteine + 1-deoxy-D-xylulose 5-phosphate + L-Tyrosine → 4-Methyl-5-(2-phosphoethyl)-thiazole + L-Alanine + AMP + CO2 + H+ + H2O + Diphosphate + 4-Hydroxy-benzyl alcohol in the cytosol. Thiazole phosphate synthesis, encoded by WP_035277896.1.
- 2-Methyl-4-amino-5-hydroxymethylpyrimidine diphosphate + 4-Methyl-5-(2-phosphoethyl)-thiazole + H+ → Diphosphate + Thiamin monophosphate in the cytosol. Thiamine-phosphate diphosphorylase (EC 2.5.1.3), encoded by WP_027359400.1 or WP_027360834.1 or WP_051284031.1.
- ATP + Thiamin monophosphate → ADP + Thiamine diphosphate in the cytosol. Thiamine-phosphate kinase (EC 2.7.4.16), no gene assigned.
- 2 H2O + Thiamine diphosphate → H+ + 2 Phosphate + Thiamin in the cytosol. Acidphosphatase (EC 3.1.3.2), no gene assigned.
- ATP + Dehydroglycine + 1-deoxy-D-xylulose 5-phosphate + H+ + IscS with bound sulfur + NADPH → 4-Methyl-5-(2-phosphoethyl)-thiazole + AMP + CO2 + 2 H2O + IscS sulfur acceptor protein + NADP+ + Diphosphate in the cytosol. Thiazole phosphate synthesis, no gene assigned.
- L-Cysteine + IscS sulfur acceptor protein → L-Alanine + IscS with bound sulfur in the cytosol. ISC Cysteine desulfuration, encoded by WP_035277446.1.
- [2Fe-1S] desulfurated iron-sulfur cluster + IscS with bound sulfur + IscU scaffold protein → 4 H+ + IscS sulfur acceptor protein + IscU with bound [2Fe-2S] cluster in the cytosol. ISC [2Fe-2S] regeneration, encoded by WP_027360104.1 and WP_035277446.1.
- FADH2 + 2 Fe2+ + 2 IscS with bound sulfur + IscU with bound [2Fe-2S] cluster → FAD + 6 H+ + 2 IscS sulfur acceptor protein + IscU with two bound [2Fe-2S] clusters in the cytosol. ISC [2Fe-2S] Synthesis II, encoded by WP_027360104.1 and WP_035277446.1.
- FADH2 + 2 H+ + IscU with two bound [2Fe-2S] clusters → FAD + IscU with bound [4Fe-4S] cluster in the cytosol. ISC [4Fe-4S] Reduction, encoded by WP_027360104.1 and WP_035277446.1.
- 4 H+ + IscU with bound [4Fe-4S] cluster → [4Fe-4S] iron-sulfur cluster + IscU scaffold protein in the cytosol. ISC [4Fe-4S] Transfer, encoded by WP_027360104.1 and WP_035277446.1.
- [4Fe-4S] iron-sulfur cluster + 2 S-Adenosyl-L-methionine + H+ + NAD+ + Octanoate (protein bound) → [2Fe-2S] iron-sulfur cluster + 2 5'-Deoxyadenosine + 2 Fe2+ + Lipoate (protein bound) + 2 L-Methionine + NADH in the cytosol. Lipoate synthase, no gene assigned.
- [2Fe-2S] iron-sulfur cluster + S-Adenosyl-L-methionine + Dethiobiotin → [2Fe-1S] desulfurated iron-sulfur cluster + Biotin + 5'-Deoxyadenosine + H+ + L-Methionine in the cytosol. Biotin synthase, encoded by WP_027359673.1.
- Dethiobiotin + 2 Sulfur ⇌ Biotin + Hydrogen sulfide in the cytosol. Biotin synthase (EC 2.8.1.6), encoded by WP_027359673.1.
- 5'-Deoxyadenosine + H2O → 5'-deoxyribose + Adenine in the cytosol. 5'-deoxyadenosine nuclosidase, no gene assigned.
- Fe2+ + Sirohydrochlorin → 3 H+ + Siroheme in the cytosol. Sirohydrochlorin ferrochelatase (EC 4.99.1.4), encoded by WP_027358210.1 or WP_051283985.1.
- 4 H+ + IscU with bound [2Fe-2S] cluster → [2Fe-2S] iron-sulfur cluster + IscU scaffold protein in the cytosol. ISC [2Fe-2S] Transfer, encoded by WP_027360104.1 and WP_035277446.1.
- IscS with bound sulfur + MoaD Protein with bound AMP + NADH → AMP + IscS sulfur acceptor protein + MoaD Protein with thiocarboxylate + NAD+ in the cytosol. MoaD sulfuration (nadh, assumed), no gene assigned.
- Cyclic pyranopterin monophosphate + Cu2+ + 2 MoaD Protein with thiocarboxylate → 5 H+ + 2 MoaD Protein with carboxylate + Molybdopterin in the cytosol. Molybdopterin synthase, no gene assigned.
- ATP + H+ + MoaD Protein with carboxylate → MoaD Protein with bound AMP + Diphosphate in the cytosol. Molybdopterin synthase sulfurylase, encoded by WP_027358779.1.
- ATP + H+ + Molybdopterin → Adenylated molybdopterin + Diphosphate in the cytosol. Molybdopterin adenylyltransferase (EC 2.7.7.75), encoded by WP_027359092.1.
- Molybdenum cofactor + Adenylated molybdopterin → AMP + Bis-molybdenum cofactor + Cu2+ in the cytosol. Bis-molybdenum cofactor synthase, encoded by WP_027359270.1.
- Bis-molybdenum cofactor + GTP + H+ → Bis-molybdopterin mono-guanine dinucleotide + Diphosphate in the cytosol. Bis-molybdopterin guanine dinucleotide synthase (single GDP), encoded by WP_051284014.1.
- Bis-molybdopterin mono-guanine dinucleotide + GTP + H+ → Bis-molybdopterin guanine dinucleotide + Diphosphate in the cytosol. Bis-molybdopterin guanine dinucleotide synthase, encoded by WP_051284014.1.
- 2 H+ + Molybdate + Adenylated molybdopterin → AMP + Cu2+ + H2O + Molybdenum cofactor in the cytosol. Molybdenum cofactor synthase, encoded by WP_027359270.1.
- 5-amino-1-(5-phospho-D-ribosyl)imidazole + H2O + NAD+ → 4-Amino-2-methyl-5-phosphomethylpyrimidine + 2 Formate + 3 H+ + NADH in the cytosol. 4-amino-2-methyl-5-phosphomethylpyrimidine synthetase, encoded by WP_027360835.1.
- 4-Amino-2-methyl-5-phosphomethylpyrimidine + ATP → 2-Methyl-4-amino-5-hydroxymethylpyrimidine diphosphate + ADP in the cytosol. Phosphomethylpyrimidine kinase (EC 2.7.4.7), encoded by WP_027359400.1.
- L-Aspartate + H+ → Beta-Alanine + CO2 in the cytosol. Aspartate 1-decarboxylase (EC 4.1.1.15), encoded by WP_051284223.1.
- Beta-Alanine + ATP + (R)-Pantoate → AMP + H+ + (R)-Pantothenate + Diphosphate in the cytosol. Pantothenate synthase (EC 6.3.2.1), encoded by WP_027359198.1.
- ATP + (R)-Pantothenate → D-4'-Phosphopantothenate + ADP + H+ in the cytosol. Pantothenate kinase (EC 2.7.1.33), encoded by WP_027358942.1.
- D-4'-Phosphopantothenate + CTP + L-Cysteine → N-((R)-4-Phosphopantothenoyl)-L-cysteine + CMP + H+ + Diphosphate in the cytosol. Phosphopantothenate-cysteine ligase (EC 6.3.2.5), encoded by WP_027359639.1.
- N-((R)-4-Phosphopantothenoyl)-L-cysteine + H+ → CO2 + Pantetheine 4'-phosphate in the cytosol. Phosphopantothenoylcysteine decarboxylase (EC 4.1.1.36), encoded by WP_027359639.1.
- ATP + H+ + Pantetheine 4'-phosphate → Dephospho-CoA + Diphosphate in the cytosol. Pantetheine-phosphate adenylyltransferase (EC 2.7.7.3), encoded by WP_027359191.1.
- ATP + Dephospho-CoA → ADP + CoA + H+ in the cytosol. Dephospho-CoA kinase (EC 2.7.1.24), encoded by WP_051283863.1.
- L-Aspartate + O2 → H+ + Hydrogen peroxide + Iminoaspartate in the cytosol. L-aspartate oxidase (EC 1.4.3.16), no gene assigned.
- Dihydroxyacetone phosphate + Iminoaspartate → 2 H2O + Phosphate + Quinolinate in the cytosol. Quinolinate synthase (EC 2.5.1.72), encoded by WP_084156080.1.
- 2 H+ + 5-Phospho-alpha-D-ribose 1-diphosphate + Quinolinate → CO2 + Nicotinate D-ribonucleotide + Diphosphate in the cytosol. Nicotinate-nucleotide diphosphorylase (carboxylating) (EC 2.4.2.19), encoded by WP_027358807.1.
- ATP + Cobinamide + H+ ⇌ Adenosyl cobinamide + Inorganic triphosphate in the cytosol. Cobinamide adenyltransferase (EC 2.5.1.17), encoded by WP_027359548.1.
- ATP + Cob(I)alamin + H+ ⇌ Adenosylcobalamin + Inorganic triphosphate in the cytosol. Cob(I)alamin adenosyltransferase (EC 2.5.1.17), encoded by WP_027359548.1.
- ATP + Cobinamide + H2O → Adenosyl cobinamide + Phosphate + Diphosphate in the cytosol. Cobinamide adenyltransferase, encoded by WP_027359548.1.
- ATP + Cob(I)alamin + H2O → Adenosylcobalamin + Phosphate + Diphosphate in the cytosol. Cob(I)alamin adenosyltransferase (EC 2.5.1.17), encoded by WP_027359548.1.
- GTP + H2O → Cyclic pyranopterin monophosphate + Diphosphate in the cytosol. Cyclic pyranopterin monophosphate synthase (EC 4.1.99.18), encoded by WP_027359089.1 and WP_027359462.1.
- D-Ribulose 5-phosphate → 3,4-dihydroxy-2-butanone 4-phosphate + Formate + H+ in the cytosol. 3,4-Dihydroxy-2-butanone-4-phosphate synthase (EC 4.1.99.12), encoded by WP_027358463.1 or WP_027358645.1.
- 4-(1-D-Ribitylamino)-5-aminouracil + 3,4-dihydroxy-2-butanone 4-phosphate → 6,7-Dimethyl-8-(1-D-ribityl)lumazine + 2 H2O + Phosphate in the cytosol. Riboflavin synthase (EC 2.5.1.78), encoded by WP_027358464.1 or (WP_027358462.1 and WP_027358464.1).
- 2 6,7-Dimethyl-8-(1-D-ribityl)lumazine → 4-(1-D-Ribitylamino)-5-aminouracil + Riboflavin in the cytosol. Riboflavin synthase (EC 2.5.1.9), encoded by WP_027358462.1 or (WP_027358462.1 and WP_027358464.1).
- ATP + Riboflavin → ADP + FMN + H+ in the cytosol. Riboflavin kinase (EC 2.7.1.26), encoded by WP_027359653.1.
- ATP + FMN + H+ → FAD + Diphosphate in the cytosol. FMN adenylyltransferase (EC 2.7.7.2), encoded by WP_027359653.1.
- FMN + H+ + NADH → Reduced FMN + NAD+ in the cytosol. FMN reductase (EC 1.5.1.42), encoded by WP_027358087.1.
- D-Erythrose 4-phosphate + H2O + NAD+ ⇌ 4-Phospho-D-erythronate + 2 H+ + NADH in the cytosol. Erythrose 4-phosphate dehydrogenase (EC 1.2.1.72), encoded by WP_027358717.1.
- 4-Phospho-D-erythronate + NAD+ ⇌ H+ + NADH + 2-Oxo-3-hydroxy-4-phosphobutanoate in the cytosol. Erythronate 4-phosphate (4per) dehydrogenase (EC 1.1.1.290), no gene assigned.
- L-Glutamate + 2-Oxo-3-hydroxy-4-phosphobutanoate ⇌ 2-Oxoglutarate + O-Phospho-4-hydroxy-L-threonine in the cytosol. O-Phospho-4-hydroxy-L-threonine:2-oxoglutarate aminotransferase (EC 2.6.1.52), encoded by WP_027357784.1.
- ATP + GDP → AMP + H+ + Guanosine 3',5'-bis(diphosphate) in the cytosol. GDP diphosphokinase (EC 2.7.6.5), encoded by WP_027359935.1.
- H2O + Guanosine 3',5'-bis(diphosphate) → GDP + Diphosphate in the cytosol. Guanosine-3',5'-bis(diphosphate) 3'-diphosphatase (EC 3.1.7.2), encoded by WP_027358727.1.
- Oxidized glutathione + H+ + NADPH ⇌ 2 Reduced glutathione + NADP+ in the cytosol. Glutathione oxidoreductase (EC 1.8.1.7), no gene assigned.
- GTP + H2O → 2-Amino-4-hydroxy-6-(erythro-1,2,3-trihydroxypropyl)dihydropteridine triphosphate + Formate + H+ in the cytosol. GTP cyclohydrolase I (EC 3.5.4.16), encoded by WP_027357963.1 or WP_027359511.1 or WP_035276346.1.
- 2-Amino-4-hydroxy-6-(erythro-1,2,3-trihydroxypropyl)dihydropteridine triphosphate + H2O → Dihydroneopterin monophosphate + H+ + Diphosphate in the cytosol. Dihydroneopterin triphosphate pyrophosphatase (EC 3.6.1.67), encoded by WP_027360708.1 or WP_084156076.1 or WP_084156243.1.
- Dihydroneopterin monophosphate + H2O → Dihydroneopterin + Phosphate in the cytosol. Dihydroneopterin monophosphate dephosphorylase (EC 3.6.1.-), encoded by WP_027359773.1 or WP_027360708.1 or WP_084156243.1.
- Dihydroneopterin ⇌ 6-hydroxymethyl dihydropterin + Glycolaldehyde in the cytosol. Dihydroneopterin aldolase reversible (EC 4.1.2.25), no gene assigned.
- 6-hydroxymethyl dihydropterin + ATP → 6-hydroxymethyl-dihydropterin pyrophosphate + AMP + H+ in the cytosol. 6-hydroxymethyl-dihydropterin pyrophosphokinase (EC 2.7.6.3), encoded by WP_051284118.1.
- GTP + 3 H2O → 2,5-Diamino-6-(ribosylamino)-4-(3H)-pyrimidinone 5'-phosphate + Formate + 2 H+ + Diphosphate in the cytosol. GTP cyclohydrolase II (25drapp) (EC 3.5.4.25), encoded by WP_027358463.1.
- 2,5-Diamino-6-(ribosylamino)-4-(3H)-pyrimidinone 5'-phosphate + H+ + H2O → 5-Amino-6-(5'-phosphoribosylamino)uracil + Ammonium in the cytosol. Diaminohydroxyphosphoribosylaminopryrimidine deaminase (25drapp) (EC 3.5.4.26), encoded by WP_035276549.1.
- 5-Amino-6-(5'-phosphoribosylamino)uracil + H+ + NADPH → 5-Amino-6-(5'-phosphoribitylamino)uracil + NADP+ in the cytosol. 5-amino-6-(5-phosphoribosylamino)uracil reductase (EC 1.1.1.193), encoded by WP_035276549.1.
- 5-Amino-6-(5'-phosphoribitylamino)uracil + H2O → 4-(1-D-Ribitylamino)-5-aminouracil + Phosphate in the cytosol. Pyrimidine phosphatase (EC 3.1.3.-), no gene assigned.
- ATP + GTP → AMP + Guanosine 3'-diphosphate 5'-triphosphate + H+ in the cytosol. GTP diphosphokinase (EC 2.7.6.5), encoded by WP_027359935.1.
- Guanosine 3'-diphosphate 5'-triphosphate + H2O → GTP + Diphosphate in the cytosol. Guanosine 3'-diphosphate 5'-triphosphate 3'-diphosphatase (EC 3.1.7.2), encoded by WP_027358727.1.
- 4-Methyl-5-(2-hydroxyethyl)-thiazole + ATP → 4-Methyl-5-(2-phosphoethyl)-thiazole + ADP + H+ in the cytosol. Hydroxyethylthiazole kinase (EC 2.7.1.50), encoded by WP_027360086.1.
- 4-Amino-5-hydroxymethyl-2-methylpyrimidine + ATP → 4-Amino-2-methyl-5-phosphomethylpyrimidine + ADP + H+ in the cytosol. Hydroxymethylpyrimidine kinase (ATP) (EC 2.7.1.49), encoded by WP_027359400.1.
- H+ + Octanoyl-ACP (n-C8:0ACP) → Acyl carrier protein + Octanoate (protein bound) in the cytosol. Lipoyl(octanoyl) transferase, no gene assigned.
- 3-Methyl-2-oxobutanoate + H2O + 5,10-Methylenetetrahydrofolate → 2-Dehydropantoate + 5,6,7,8-Tetrahydrofolate in the cytosol. 3-methyl-2-oxobutanoate hydroxymethyltransferase (EC 2.1.2.11), encoded by WP_027358276.1.
- 2-Dehydropantoate + H+ + NADPH → NADP+ + (R)-Pantoate in the cytosol. 2-dehydropantoate 2-reductase (EC 1.1.1.169), no gene assigned.
- H2O + NAD+ → AMP + 2 H+ + NMN in the cytosol. NAD diphosphatase (EC 3.6.1.9), encoded by WP_027358857.1.
- ATP + NAD+ → ADP + H+ + NADP+ in the cytosol. NAD kinase (EC 2.7.1.23), encoded by WP_051283759.1.
- H2O + NAD+ → ADPribose + H+ + Nicotinamide in the cytosol. NAD nucleosidase (EC 3.5.1.-), no gene assigned.
- H2O + Nicotinamide → Nicotinate + Ammonium in the cytosol. Nicotinamidase (EC 3.5.1.19), encoded by WP_027358549.1.
- ATP + Deamino-NAD+ + Ammonium → AMP + H+ + NAD+ + Diphosphate in the cytosol. NAD synthase (nh3) (EC 6.3.1.5), encoded by WP_027357687.1.
- S-Adenosyl-L-methionine + NADPH + L-Tyrosine → P-Cresol + 5'-Deoxyadenosine + Dehydroglycine + H+ + L-Methionine + NADP+ in the cytosol. Tyrosine lyase (EC 4.1.99.19), encoded by WP_035277896.1.
- L-Glutamate 1-semialdehyde ⇌ 5-Amino-4-oxopentanoate in the cytosol. Glutamate-1-semialdehyde aminotransferase (EC 5.4.3.8), encoded by WP_027359632.1.
- 2 5-Amino-4-oxopentanoate → H+ + 2 H2O + Porphobilinogen in the cytosol. Porphobilinogen synthase (EC 4.2.1.24), encoded by WP_027358852.1.
- H2O + 4 Porphobilinogen → Hydroxymethylbilane + 4 Ammonium in the cytosol. Hydroxymethylbilane synthase (EC 4.3.1.8), encoded by WP_027358738.1.
- Hydroxymethylbilane → H2O + Uroporphyrinogen III in the cytosol. Uroporphyrinogen-III synthase (EC 4.2.1.75), encoded by WP_027358739.1.
- 2 S-Adenosyl-L-methionine + Uroporphyrinogen III → 2 S-Adenosyl-L-homocysteine + Dihydrosirohydrochlorin + H+ in the cytosol. Uroporphyrinogen methyltransferase (EC 2.1.1.107), encoded by WP_027358210.1 or WP_027358739.1.
- Dihydrosirohydrochlorin + NAD+ → H+ + NADH + Sirohydrochlorin in the cytosol. Sirohydrochlorin dehydrogenase (NAD) (EC 1.3.1.76), encoded by WP_027358210.1 or WP_051283985.1.
- Dihydrosirohydrochlorin + NAD+ → H+ + NADH + Sirohydrochlorin 2 in the cytosol. SHCHD3, encoded by WP_027358210.1.
- L-Glutamyl-tRNA(Glu) + H+ + NADPH → L-Glutamate 1-semialdehyde + NADP+ + TRNA (Glu) in the cytosol. Glutamyl-tRNA reductase (EC 1.2.1.70), encoded by WP_027358905.1.
- ATP + L-Glutamate + TRNA (Glu) → AMP + L-Glutamyl-tRNA(Glu) + Diphosphate in the cytosol. Glutamyl-tRNA synthetase (EC 6.1.1.24), encoded by WP_035276545.1.

Genes: WP_027358382.1, WP_027358458.1, WP_027357709.1, WP_027358475.1, WP_035276887.1, WP_051284484.1, WP_027360835.1, WP_035276549.1, WP_051284223.1, WP_027359270.1, WP_051284014.1, WP_027359673.1, WP_027359548.1, WP_051283841.1, WP_027359089.1, WP_027359462.1, WP_027358463.1, WP_027358645.1, WP_027358317.1, WP_035276302.1, WP_051283738.1, WP_084156081.1, WP_027357664.1, WP_035277057.1, WP_027360037.1, WP_027360120.1, WP_027359773.1, WP_027360708.1, WP_084156243.1, WP_084156076.1, WP_051283863.1, WP_027358303.1, WP_027359434.1, WP_027358717.1, WP_027359653.1, WP_027358087.1, WP_027359632.1, WP_027359935.1, WP_027358727.1, WP_027358905.1, WP_035276545.1, WP_027357963.1, WP_027359511.1, WP_035276346.1, WP_027360086.1, WP_027358738.1, WP_027359400.1, WP_051284118.1, WP_027359239.1, WP_027360104.1, WP_035277446.1, WP_035277309.1, WP_027359937.1, WP_027359819.1, WP_027359484.1, WP_027358276.1, WP_027359092.1, WP_027358779.1, WP_027358857.1, WP_051283759.1, WP_027357687.1, WP_027358549.1, WP_027358807.1, WP_027357784.1, WP_027359198.1, WP_051283954.1, WP_027358569.1, WP_027358730.1, WP_027358942.1, WP_027358852.1, WP_027359639.1, WP_027359191.1, WP_084156080.1, WP_027358464.1, WP_027358462.1, WP_027358210.1, WP_051283985.1, WP_035277896.1, WP_027360834.1, WP_051284031.1, WP_027358305.1, WP_027358739.1

Subsystem: Cofactor and Prosthetic Group Biosynthesis